Organism: Palleronia caenipelagi. Proteins placed by automatic annotation (unreviewed entries).

Sub-pathway: 2-hydroxy-3-oxobutyl phosphate from D-ribulose 5-phosphate
Step 1 of 1: 3,4-dihydroxy-2-butanone-4-phosphate synthase (EC 4.1.99.12). Genes: ribB (FEV53_08915, A0A547Q5E3)
  D-ribulose 5-phosphate = (2S)-2-hydroxy-3-oxobutyl phosphate + formate + H(+) [RHEA:18457]

Sub-pathway: 5-amino-6-(D-ribitylamino)uracil from GTP
Step 1 of 4: GTP cyclohydrolase II (EC 3.5.4.25). Genes: ribA (FEV53_10375, A0A547Q0A6)
  GTP + 4 H2O = 2,5-diamino-6-hydroxy-4-(5-phosphoribosylamino)-pyrimidine + formate + 2 phosphate + 3 H(+) [RHEA:23704]
Step 2 of 4: diaminohydroxyphosphoribosylaminopyrimidine deaminase (EC 3.5.4.26); 5-amino-6-(5-phosphoribosylamino)uracil reductase (EC 1.1.1.193). Genes: ribD (FEV53_08890, A0A547Q5B5)
  2,5-diamino-6-hydroxy-4-(5-phosphoribosylamino)-pyrimidine + H2O + H(+) = 5-amino-6-(5-phospho-D-ribosylamino)uracil + NH4(+) [RHEA:21868]
  5-amino-6-(5-phospho-D-ribitylamino)uracil + NADP(+) = 5-amino-6-(5-phospho-D-ribosylamino)uracil + NADPH + H(+) [RHEA:17845]

Sub-pathway: riboflavin from 2-hydroxy-3-oxobutyl phosphate and 5-amino-6-(D-ribitylamino)uracil
Step 1 of 2: 6,7-dimethyl-8-ribityllumazine synthase (EC 2.5.1.78). Genes: ribH (FEV53_16015, A0A547PN26), FEV53_12435 (A0A547PUP5), ribH (FEV53_08920, A0A547Q5C3)
  (2S)-2-hydroxy-3-oxobutyl phosphate + 5-amino-6-(D-ribitylamino)uracil = 6,7-dimethyl-8-(1-D-ribityl)lumazine + phosphate + 2 H2O + H(+) [RHEA:26152]

Pathway: riboflavin biosynthesis (cofactor biosynthesis) in Palleronia caenipelagi.
